Glycogen biosynthesis in Algibacter luteus

Class: Glycan biosynthesis. Proteins placed by automatic annotation (unreviewed entries).

Other members. Genes: glgB (SAMN05216261_1524, A0A1M6DFH4)
